MapMan bin: Cytoskeleton organisation > microfilament network > actin polymerisation > fimbrin actin-crosslinking factor
Species: Glycine max
Database: MapMan bin assignment (PLAZA 5.0)
Identifier: 20.2.2.4
Parent bin: Cytoskeleton organisation > microfilament network > actin polymerisation

Genes assigned to this bin (8):
- LOC100805133 (fimbrin-2)
- LOC100819904 (fimbrin-5)
- LOC100810854 (fimbrin-1)
- LOC100794850 (fimbrin-1)
- LOC100818651 (fimbrin-5)
- LOC100793464 (fimbrin-2)
- LOC100799696 (fimbrin-2)
- LOC100802004 (fimbrin-5)
